Fhit
Organism: Rattus norvegicus (translated from human by orthology)
Identifier: A0A8I6A955

Regulation collected from pathway and interaction resources:
1. Src (Proto-oncogene tyrosine-protein kinase Src) activates Fhit [HPRD, HPRD-phos, PhosphoPoint, PhosphoSite, REACH, RLIMS-P, SIGNOR, Sparser, dbPTM, iPTMnet, phosphoELM; PMID 15835917, 2507541, 15007172, 19004824, 17142325, 19086848, 19286306, 23947369, 23993961, 29296239]
2. A0A0G2JSI8 regulates transcription of Fhit [HTRIdb; PMID 20610535]
3. Foxp3 regulates transcription of Fhit [HTRIdb; PMID 20554955]
4. Binding partners, no direction known: Fhit [DIP, HINT, HPRD, HuRI, IntAct, Lit-BM-17; PMID 18077326, 35522782, 9261067, 9576908, 16189514, 24722188, 25416956, 27107012, 31515488, 32296183]; Hspd1 [HPRD, Lit-BM-17; PMID 19004824, 18319262]; Ube2i [HPRD, Lit-BM-17, SPIKE; PMID 11085938, 16713569]